A KEGG organism pathway
Organism: Brevibacillus gelatini (Prokaryotes > Bacteria > Bacilli > Brevibacillus)
Projected from a reference pathway through KEGG orthologs, so not all of it need apply to this organism.
Only part of this genome's gene assignments is listed here.

Reaction sequence 1 (genes listed for only part of it)
1. D-Fructose 6-phosphate => D-Glucosamine 6-phosphate. L-Glutamine + D-Fructose 6-phosphate <=> L-Glutamate + D-Glucosamine 6-phosphate (R00768, EC 2.6.1.16). Catalysed by glutamine---fructose-6-phosphate transaminase (isomerizing): glmS (AAFJ72_01645), glmS (AAFJ72_05660).
2. D-Glucosamine 6-phosphate <=> alpha-D-Glucosamine 1-phosphate. Reaction R02060.
3. alpha-D-Glucosamine 1-phosphate => N-Acetyl-alpha-D-glucosamine 1-phosphate. Acetyl-CoA + alpha-D-Glucosamine 1-phosphate <=> CoA + N-Acetyl-alpha-D-glucosamine 1-phosphate (R05332, EC 2.3.1.157). Catalysed by bifunctional UDP-N-acetylglucosamine pyrophosphorylase / glucosamine-1-phosphate N-acetyltransferase: glmU (AAFJ72_00570), glmU (AAFJ72_05670).
4. N-Acetyl-alpha-D-glucosamine 1-phosphate => UDP-N-acetyl-alpha-D-glucosamine. UTP + N-Acetyl-alpha-D-glucosamine 1-phosphate <=> Diphosphate + UDP-N-acetyl-alpha-D-glucosamine (R00416, EC 2.7.7.23). Catalysed by bifunctional UDP-N-acetylglucosamine pyrophosphorylase / glucosamine-1-phosphate N-acetyltransferase: glmU.

Further reactions
  UDP-N-acetyl-alpha-D-glucosamine <=> UDP-N-acetyl-D-mannosamine (R00420, EC 5.1.3.14). Catalysed by UDP-N-acetylglucosamine 2-epimerase (non-hydrolysing): wecB (AAFJ72_19925).
  N-Acetyl-D-glucosamine 6-phosphate => D-Glucosamine 6-phosphate. N-Acetyl-D-glucosamine 6-phosphate + H2O <=> D-Glucosamine 6-phosphate + Acetate (R02059, EC 3.5.1.25). Catalysed by N-acetylglucosamine-6-phosphate deacetylase: nagA (AAFJ72_16765).
  N-Acetyl-D-glucosamine => N-Acetyl-D-glucosamine 6-phosphate. Protein N(pi)-phospho-L-histidine + N-Acetyl-D-glucosamine <=> Protein histidine + N-Acetyl-D-glucosamine 6-phosphate (R05199, EC 2.7.1.193). Catalysed by sugar PTS system EIIA component: AAFJ72_00305; N-acetylglucosamine PTS system EIICBA or EIICB component: nagE (AAFJ72_00295).
  N-Acetylmuramate => N-Acetylmuramic acid 6-phosphate. N-Acetylmuramate + Protein N(pi)-phospho-L-histidine <=> N-Acetylmuramic acid 6-phosphate + Protein histidine (R08559, EC 2.7.1.192). Catalysed by sugar PTS system EIIA component: AAFJ72_00305.
  D-Glucose 1-phosphate <=> CDP-glucose. CTP + D-Glucose 1-phosphate <=> Diphosphate + CDP-glucose (R00956, EC 2.7.7.33). Catalysed by glucose-1-phosphate cytidylyltransferase: rfbF (AAFJ72_07005).
  D-Glucose => alpha-D-Glucose 6-phosphate. Protein N(pi)-phospho-L-histidine + D-Glucose <=> Protein histidine + alpha-D-Glucose 6-phosphate (R02738, EC 2.7.1.199). Catalysed by sugar PTS system EIIA component: AAFJ72_00305.

Name of this pathway: Amino sugar and nucleotide sugar metabolism - Brevibacillus gelatini
KEGG pathway bgel00520
Class: Metabolism > Glycan biosynthesis and metabolism

Modules complete in this genome
  UDP-GlcNAc biosynthesis, prokaryotes, Fru-6P => UDP-GlcNAc (M00909)
  UDP-MurNAc biosynthesis, Fru-6P => UDP-MurNAc (M00995)
